Phenylalanine biosynthesis I

Organism: Oryza longistaminata
Source: Plant Reactome R-OLO-1119389; GO: obsolete L-phenylalanine biosynthetic process from chorismate via phenylpyruvate (GO:0033585)

Inferred computationally, by protein orthology, from the curated rice pathway; names of forms and residue numbers follow that pathway's proteins.

Parent pathway: Amino acid biosynthesis

Steps in order:

Step 1. chorismate mutase
CRSM [plastid stroma] → prephenate [cytosol]
Catalyst: chorismate mutase [cytosol], chorismate mutase activity (EC 5.4.99.5)
Where:
  CRSM = chorismic acid
  prephenate = prephenic acid
  chorismate mutase = any of KN539961.1_FG003, KN539859.1_FG001
Next: step 2

Step 2. prephenate dehydratase
prephenate → phenylpyruvate + H2O + CO2
Takes place in: cytosol
Catalyst: prephenate dehydratase, prephenate dehydratase activity (EC 4.2.1.51)
Where:
  phenylpyruvate = keto-phenylpyruvic acid
  prephenate dehydratase = any of KN538925.1_FG009, Homologues of prephenate dehydratase domain containing protein (LOC_OS09G39260.1), KN538721.1_FG061, KN539865.1_FG009
  Homologues of prephenate dehydratase domain containing protein (LOC_OS09G39260.1) = any of KN538813.1_FG055, KN538813.1_FG043
Next: step 3

Step 3. aromatic amino acid transferase
phenylpyruvate + L-Glu → L-Phe + 2OG
Takes place in: cytosol
Catalyst: aminotransferase / tyrosine aminotransferase, aromatic-amino-acid:2-oxoglutarate transaminase activity (EC 2.6.1.57)
Where:
  L-Glu = L-glutamate(1-)
  L-Phe = L-phenylalanine zwitterion
  2OG = 2-oxoglutarate(2-)
  aminotransferase / tyrosine aminotransferase = any of KN540311.1_FG002, KN540311.1_FG005, KN539344.1_FG004, KN541433.1_FG002, KN542165.1_FG002
Leads on, in another pathway, to: Conversion of cytosolic phenylpyruvate into phenylacetaldehyde (in Phenylalanine degradation III); Phenylalanine ammonia-lyase (in Phenylpropanoid biosynthesis, initial reactions)

Participating genes (12): KN538721.1_FG061, KN538813.1_FG043, KN538813.1_FG055, KN538925.1_FG009, KN539344.1_FG004, KN539859.1_FG001, KN539865.1_FG009, KN539961.1_FG003, KN540311.1_FG002, KN540311.1_FG005, KN541433.1_FG002, KN542165.1_FG002